Arginine and proline metabolism in Thermus aquaticus Y51MC23
Subsystem of EMBL GEMs Thermus aquaticus Y51MC23, a genome-scale metabolic model of Thermus aquaticus Y51MC23. It holds 32 reactions and 31 genes.
The model file names no subsystems; reactions are grouped by the subsystem or pathway that their identifiers have in BiGG, VMH, KEGG or MetaCyc, so a group may be only a fragment of its pathway.

reaction | equation | compartment | EC | gene rule | PMID
ACODA: Acetylornithine deacetylase | N2-Acetyl-L-ornithine + H2O -> Acetate + Ornithine | cytosol | 3.5.1.16 | WP_003046473.1 | -
OCBT: Ornithine carbamoyltransferase | Carbamoyl phosphate + Ornithine <-> L-Citrulline + H+ + Phosphate | cytosol | 2.1.3.3 | WP_003047815.1 | -
ARGSS: Argininosuccinate synthase | L-Aspartate + ATP + L-Citrulline -> AMP + N(omega)-(L-Arginino)succinate + H+ + Diphosphate | cytosol | 6.3.4.5 | WP_003047107.1 or WP_003048245.1 | -
ARGSL: Argininosuccinate lyase | N(omega)-(L-Arginino)succinate <-> L-Arginine + Fumarate | cytosol | 4.3.2.1 | WP_003047110.1 or WP_003048245.1 | -
ARGDC: Arginine decarboxylase | L-Arginine + H+ -> Agmatine + CO2 | cytosol | 4.1.1.19 | WP_003047433.1 | -
AGMT: Agmatinase | Agmatine + H2O -> Putrescine + Urea | cytosol | 3.5.3.11 | WP_003048285.1 | -
PTRCTA: Putrescine Transaminase | 2-Oxoglutarate + Putrescine -> 4-Aminobutanal + L-Glutamate | cytosol | 2.6.1.82 | WP_003048230.1 | -
ABUTD: Aminobutyraldehyde dehydrogenase | 4-Aminobutanal + H2O + NAD+ -> 4-Aminobutanoate + 2 H+ + NADH | cytosol | 1.2.1.3 | - | -
ABTA: 4-aminobutyrate transaminase | 4-Aminobutanoate + 2-Oxoglutarate -> L-Glutamate + Succinic semialdehyde | cytosol | 2.6.1.19 | WP_003045679.1 or WP_003048707.1 | -
ACGS: N-acetylglutamate synthase | Acetyl-CoA + L-Glutamate -> N-Acetyl-L-glutamate + CoA + H+ | cytosol | 2.3.1.1 | WP_003047805.1 or WP_040684398.1 | -
ACGK: Acetylglutamate kinase | N-Acetyl-L-glutamate + ATP -> N-Acetyl-L-glutamyl 5-phosphate + ADP | cytosol | 2.7.2.8 | WP_003046948.1 or WP_003047251.1 | -
AGPR: N-acetyl-g-glutamyl-phosphate reductase | N-Acetyl-L-glutamate 5-semialdehyde + NADP+ + Phosphate <-> N-Acetyl-L-glutamyl 5-phosphate + H+ + NADPH | cytosol | 1.2.1.38 | WP_003046945.1 or WP_060474007.1 | -
ACOTA: Acetylornithine transaminase | N2-Acetyl-L-ornithine + 2-Oxoglutarate <-> N-Acetyl-L-glutamate 5-semialdehyde + L-Glutamate | cytosol | 2.6.1.11 | WP_003043516.1 | -
NACODA: N-acetylornithine deacetylase | N-Acetyl-L-glutamate 5-semialdehyde + H2O -> Acetate + L-Glutamate 5-semialdehyde | cytosol | - | WP_003046473.1 | -
G5SADs: L-glutamate 5-semialdehyde dehydratase (spontaneous) | L-Glutamate 5-semialdehyde -> 1-Pyrroline-5-carboxylate + H+ + H2O | cytosol | - | none (spontaneous) | -
P5CD: 1-pyrroline-5-carboxylate dehydrogenase | 1-Pyrroline-5-carboxylate + 2 H2O + NAD+ -> L-Glutamate + H+ + NADH | cytosol | 1.5.1.12 | WP_003049591.1 | -
GLU5K: Glutamate 5-kinase | ATP + L-Glutamate -> ADP + L-Glutamate 5-phosphate | cytosol | 2.7.2.11 | WP_003046290.1 | -
G5SD: Glutamate-5-semialdehyde dehydrogenase | L-Glutamate 5-phosphate + H+ + NADPH -> L-Glutamate 5-semialdehyde + NADP+ + Phosphate | cytosol | 1.2.1.41 | WP_003046292.1 | -
UNK3: 2-keto-4-methylthiobutyrate transamination | L-Glutamate + 2-keto-4-methylthiobutyrate -> 2-Oxoglutarate + L-Methionine | cytosol | 2.6.1.5, 2.6.1.57 | WP_003044474.1 | -
ORNTA: Ornithine transaminase | 2-Oxoglutarate + Ornithine -> L-Glutamate + L-Glutamate 5-semialdehyde | cytosol | 2.6.1.13 | WP_003043516.1 or WP_003048230.1 | -
P5CR: Pyrroline-5-carboxylate reductase | 1-Pyrroline-5-carboxylate + 2 H+ + NADPH -> NADP+ + L-Proline | cytosol | 1.5.1.2 | WP_003044775.1 | -
P5CRx: Pyrroline-5-carboxylate reductase(nadh) | 1-Pyrroline-5-carboxylate + 2 H+ + NADH -> NAD+ + L-Proline | cytosol | 1.5.99.8 | WP_003044775.1 | -
SSALx: Succinate-semialdehyde dehydrogenase (NAD) | H2O + NAD+ + Succinic semialdehyde -> 2 H+ + NADH + Succinate | cytosol | 1.2.1.24 | WP_003047033.1 | -
SPMS: Spermidine synthase | S-Adenosylmethioninamine + Putrescine -> 5-Methylthioadenosine + H+ + Spermidine | cytosol | 2.5.1.16 | WP_003044925.1 | -
MTAN: Methylthioadenosine nucleosidase | 5-Methylthioadenosine + H2O -> 5-Methylthio-D-ribose + Adenine | cytosol | 3.2.2.9 | WP_003045106.1 | -
MTRK: 5-methylthioribose kinase | 5-Methylthio-D-ribose + ATP -> ADP + H+ + 5-Methylthio-5-deoxy-D-ribose 1-phosphate | cytosol | 2.7.1.100 | - | -
MTRI: 5-methylthioribose-1-phosphate isomerase | 5-Methylthio-5-deoxy-D-ribose 1-phosphate <-> 5-Methylthio-5-deoxy-D-ribulose 1-phosphate | cytosol | 5.3.1.23 | WP_003047990.1 | -
MDRPD: 5-Methylthio-5-deoxy-D-ribulose 1-phosphate dehydratase | 5-Methylthio-5-deoxy-D-ribulose 1-phosphate -> H2O + 2,3-diketo-5-methylthio-1-phosphopentane | cytosol | 4.2.1.109 | - | -
DKMPPD3: 2,3-diketo-5-methylthio-1-phosphopentane degradation reaction | 3 H2O + 2 NAD+ + 2,3-diketo-5-methylthio-1-phosphopentane -> Formate + 4 H+ + 2 NADH + Phosphate + 2-keto-4-methylthiobutyrate | cytosol | - | - | -
ORNCD: Ornithine cyclodeaminase | Ornithine -> Ammonium + L-Proline | cytosol | 4.3.1.12 | WP_003047662.1 | -
ADMDC: Adenosylmethionine decarboxylase | S-Adenosyl-L-methionine + H+ -> S-Adenosylmethioninamine + CO2 | cytosol | 4.1.1.50 | WP_040684224.1 or WP_040684329.1 | -
CBPS: Carbamoyl-phosphate synthase (glutamine-hydrolysing) | 2 ATP + L-Glutamine + H2O + Bicarbonate -> 2 ADP + Carbamoyl phosphate + L-Glutamate + 2 H+ + Phosphate | cytosol | 6.3.5.5 | WP_003045770.1 or WP_060473972.1 or (WP_003045770.1 and WP_060473972.1) | -

Genes: WP_003045679.1, WP_003048707.1, WP_003046948.1, WP_003047251.1, WP_003047805.1, WP_040684398.1, WP_003046473.1, WP_003043516.1, WP_040684224.1, WP_040684329.1, WP_003048285.1, WP_003046945.1, WP_060474007.1, WP_003047433.1, WP_003047110.1, WP_003048245.1, WP_003047107.1, WP_003045770.1, WP_060473972.1, WP_003046292.1, WP_003046290.1, WP_003045106.1, WP_003047990.1, WP_003047815.1, WP_003047662.1, WP_003048230.1, WP_003049591.1, WP_003044775.1, WP_003044925.1, WP_003047033.1, WP_003044474.1